Transport, Outer Membrane Porin in Acidocella facilis ATCC 35904
Subsystem of EMBL GEMs Acidocella facilis ATCC 35904, a genome-scale metabolic model of Acidocella facilis ATCC 35904. It holds 87 reactions and 4 genes.
The model file names no subsystems; reactions are grouped by the subsystem or pathway that their identifiers have in BiGG, VMH, KEGG or MetaCyc, so a group may be only a fragment of its pathway.

- D-Glycerate 2-phosphate [extracellular space] ⇌ D-Glycerate 2-phosphate [periplasm]. D Glycerate 2 phosphate transport via diffusion extracellular to periplasm, encoded by WP_026439326.1.
- 3-Phospho-D-glycerate [extracellular space] ⇌ 3-Phospho-D-glycerate [periplasm]. 3 Phospho D glycerate transport via diffusion extracellular to periplasm, encoded by WP_026439326.1.
- Acetoacetate [extracellular space] ⇌ Acetoacetate [periplasm]. Acetoacetate transport via diffusion (extracellular to periplasm), no gene assigned.
- Cis-Aconitate [extracellular space] ⇌ Cis-Aconitate [periplasm]. Cisaconitat transport via diffusion extracellular to periplasm, encoded by WP_026439326.1.
- Acetate [extracellular space] ⇌ Acetate [periplasm]. Acetate transport via diffusion (extracellular to periplasm), encoded by WP_026439708.1 or WP_035179802.1.
- L-Arginine [extracellular space] ⇌ L-Arginine [periplasm]. L-arginine transport via diffusion (extracellular to periplasm), no gene assigned.
- Butanesulfonate [extracellular space] ⇌ Butanesulfonate [periplasm]. Butanesulfonate transport via diffusion (extracellular to periplasm), encoded by WP_026439708.1 or WP_035179802.1.
- Butyrate (n-C4:0) [extracellular space] ⇌ Butyrate (n-C4:0) [periplasm]. Butyrate transport via diffusion (extracellular to periplasm), encoded by WP_026439708.1 or WP_035179802.1.
- Calcium [extracellular space] ⇌ Calcium [periplasm]. Calcium (Ca+2) transport via diffusion (extracellular to periplasm) (EC 3.6.3.8), encoded by WP_026439708.1 or WP_035179802.1.
- Cadmium [extracellular space] ⇌ Cadmium [periplasm]. Cadmium (Cd+2) transport via diffusion (extracellular to periplasm), encoded by WP_026439708.1 or WP_035179802.1.
- Citrate [extracellular space] ⇌ Citrate [periplasm]. Citrate transport via diffusion (extracellular to periplasm), no gene assigned.
- Cellobiose [extracellular space] ⇌ Cellobiose [periplasm]. Cellobiose transport transport via diffusion extracellular to periplasm, encoded by WP_026439326.1.
- Cellobiose [periplasm] → Cellobiose [cytosol]. Cellobiose transport via permease, no gene assigned.
- Chloride [extracellular space] ⇌ Chloride [periplasm]. Chloride (Cl-1) transport via diffusion (extracellular to periplasm), encoded by WP_026439708.1 or WP_035179802.1.
- CO2 [extracellular space] ⇌ CO2 [periplasm]. CO2 transport via diffusion (extracellular to periplasm), encoded by WP_026439708.1 or WP_035179802.1.
- Co2+ [extracellular space] ⇌ Co2+ [periplasm]. Cobalt (Co+2) transport via diffusion (extracellular to periplasm), encoded by WP_026439708.1 or WP_035179802.1.
- Cu2+ [extracellular space] ⇌ Cu2+ [periplasm]. Copper (Cu+2) transport via diffusion (extracellular to periplasm), encoded by WP_026439708.1 or WP_035179802.1.
- L-Cysteine [extracellular space] ⇌ L-Cysteine [periplasm]. L-cysteine transport via diffusion (extracellular to periplasm), no gene assigned.
- D Arabinose [extracellular space] ⇌ D Arabinose [periplasm]. D-arabinose transport via diffusion (extracellular to periplasm), encoded by WP_026439326.1.
- Decanoate (n-C10:0) [extracellular space] ⇌ Decanoate (n-C10:0) [periplasm]. Decanoate transport via diffusion (extracellular to periplasm), no gene assigned.
- D-Lactate [extracellular space] ⇌ D-Lactate [periplasm]. D-lactate transport via diffusion (extracellular to periplasm), no gene assigned.
- Deoxyribose [extracellular space] ⇌ Deoxyribose [periplasm]. Deoxyribose transport via diffusion extracellular to periplasm, encoded by WP_026439326.1.
- Ethanesulfonate [extracellular space] ⇌ Ethanesulfonate [periplasm]. Ethanesulfonate transport via diffusion (extracellular to periplasm), encoded by WP_026439708.1 or WP_035179802.1.
- Ethanol [extracellular space] ⇌ Ethanol [periplasm]. Ethanol transport via diffusion (extracellular to periplasm), encoded by WP_026439708.1 or WP_035179802.1.
- Fe2+ [extracellular space] ⇌ Fe2+ [periplasm]. Iron (II) transport via diffusion (extracellular to periplasm), encoded by WP_026439708.1 or WP_035179802.1.
- Fe3+ [extracellular space] ⇌ Fe3+ [periplasm]. Iron (III) transport via diffusion (extracellular to periplasm), encoded by WP_026439708.1 or WP_035179802.1.
- Formamide [extracellular space] ⇌ Formamide [periplasm]. Formamide transport via diffusion extracellular to periplasm, encoded by WP_026439326.1.
- Formate [extracellular space] ⇌ Formate [periplasm]. Formate transport via diffusion (extracellular to periplasm), encoded by WP_026439708.1 or WP_035179802.1.
- D-Fructose [extracellular space] ⇌ D-Fructose [periplasm]. D-fructose transport via diffusion (extracellular to periplasm), no gene assigned.
- Sn-Glycero-3-phosphocholine [extracellular space] ⇌ Sn-Glycero-3-phosphocholine [periplasm]. Glycero-3-phosphocholine transport via diffusion (extracellular to periplasm), no gene assigned.
- Sn-Glycero-3-phospho-1-inositol [extracellular space] ⇌ Sn-Glycero-3-phospho-1-inositol [periplasm]. Glycero-3-phospho-1-inositol transport via diffusion (extracellular to periplasm), no gene assigned.
- Glycerophosphoserine [extracellular space] ⇌ Glycerophosphoserine [periplasm]. Glycerophosphserine transport via diffusion (extracellular to periplasm), no gene assigned.
- L-Galactonate [extracellular space] ⇌ L-Galactonate [periplasm]. L-galactonate transport via diffusion (extracellular to periplasm), no gene assigned.
- D-Galactonate [extracellular space] ⇌ D-Galactonate [periplasm]. D-galactonate transport via diffusion (extracellular to periplasm), no gene assigned.
- D-Galactarate [extracellular space] ⇌ D-Galactarate [periplasm]. D-galactarte transport via diffusion (extracellular to periplasm), no gene assigned.
- D-Glucarate [extracellular space] ⇌ D-Glucarate [periplasm]. D-glucarate transport via diffusion (extracellular to periplasm), no gene assigned.
- D-Glucuronate [extracellular space] ⇌ D-Glucuronate [periplasm]. D-glucuronat transport via diffusion (extracellular to periplasm), encoded by WP_026439708.1 or WP_035179802.1.
- L-Glutamate [extracellular space] ⇌ L-Glutamate [periplasm]. L-glutamate transport via diffusion (extracellular to periplasm), no gene assigned.
- Glycine betaine [extracellular space] ⇌ Glycine betaine [periplasm]. Glycine betaine transport via diffusion (extracellular to periplasm), no gene assigned.
- Glycerol 2-phosphate [extracellular space] ⇌ Glycerol 2-phosphate [periplasm]. Glycerol-2-phosphate transport via diffusion (extracellular to periplasm), no gene assigned.
- (R)-Glycerate [extracellular space] ⇌ (R)-Glycerate [periplasm]. D-glycerate transport via diffusion (extracellular to periplasm), no gene assigned.
- Glycerol [extracellular space] ⇌ Glycerol [periplasm]. Glycerol transport via diffusion (extracellular to periplasm), encoded by WP_026439708.1 or WP_035179802.1.
- H2O [extracellular space] ⇌ H2O [periplasm]. H2O transport via diffusion (extracellular to periplasm), encoded by WP_026439707.1 or WP_026439708.1 or WP_035179802.1 (can also be spontaneous).
- H2 [extracellular space] ⇌ H2 [periplasm]. Hydrogen transport via diffusion (extracellular to periplasm), encoded by WP_026439708.1 or WP_035179802.1.
- L-Histidine [extracellular space] ⇌ L-Histidine [periplasm]. L-histidine transport via diffusion (extracellular to periplasm), no gene assigned.
- H+ [extracellular space] ⇌ H+ [periplasm]. Proton transport via diffusion (extracellular to periplasm), encoded by WP_026439708.1 or WP_035179802.1.
- Hypoxanthine [extracellular space] ⇌ Hypoxanthine [periplasm]. Hypoxanthine transport via diffusion (extracellular to periplasm), encoded by WP_026439708.1 or WP_035179802.1.
- Isocitrate [extracellular space] ⇌ Isocitrate [periplasm]. Citrate transport via diffusion extracellular to periplasm, encoded by WP_026439326.1.
- L-Isoleucine [extracellular space] ⇌ L-Isoleucine [periplasm]. L-isoleucine transport via diffusion (extracellular to periplasm), encoded by WP_026439708.1 or WP_035179802.1.
- Isethionic acid [extracellular space] ⇌ Isethionic acid [periplasm]. Isethionate transport via diffusion (extracellular to periplasm), encoded by WP_026439708.1 or WP_035179802.1.
- Potassium [extracellular space] ⇌ Potassium [periplasm]. Potassium transport via diffusion (extracellular to periplasm), encoded by WP_026439708.1 or WP_035179802.1.
- L-Leucine [extracellular space] ⇌ L-Leucine [periplasm]. L-leucine transport via diffusion (extracellular to periplasm), encoded by WP_026439708.1 or WP_035179802.1.
- L-Lactate [extracellular space] ⇌ L-Lactate [periplasm]. L-lactate transport via diffusion (extracellular to periplasm), no gene assigned.
- L-Lysine [extracellular space] ⇌ L-Lysine [periplasm]. L-lysine transport via diffusion (extracellular to periplasm), encoded by WP_026439708.1 or WP_035179802.1.
- Melibiose [extracellular space] ⇌ Melibiose [periplasm]. Melibiose transport via diffusion (extracellular to periplasm), no gene assigned.
- Methanol [extracellular space] ⇌ Methanol [periplasm]. Methanol transport via diffusion (extracellular to periplasm), encoded by WP_026439708.1 or WP_035179802.1.
- Magnesium [extracellular space] ⇌ Magnesium [periplasm]. Magnesium (Mg+2) transport via diffusion (extracellular to periplasm), encoded by WP_026439708.1 or WP_035179802.1.
- Mn2+ [extracellular space] ⇌ Mn2+ [periplasm]. Manganese (Mn+2) transport via diffusion (extracellular to periplasm), encoded by WP_026439708.1 or WP_035179802.1.
- Methanesulfonate [extracellular space] ⇌ Methanesulfonate [periplasm]. Methanesulfonate transport via diffusion (extracellular to periplasm), encoded by WP_026439708.1 or WP_035179802.1.
- Nitrous oxide [extracellular space] ⇌ Nitrous oxide [periplasm]. Nitrious oxide transport via diffusion (extracellular to periplasm), no gene assigned.
- Sodium [extracellular space] ⇌ Sodium [periplasm]. Sodium transport via diffusion (extracellular to periplasm), encoded by WP_026439708.1 or WP_035179802.1.
- Ammonium [extracellular space] ⇌ Ammonium [periplasm]. Ammonia transport via diffusion (extracellular to periplasm), encoded by WP_026439708.1 or WP_035179802.1 (can also be spontaneous).
- Nickel [extracellular space] ⇌ Nickel [periplasm]. Nickel transport via diffusion (extracellular to periplasm), encoded by WP_026439708.1 or WP_035179802.1.
- Nitrite [extracellular space] ⇌ Nitrite [periplasm]. Nitrite transport via diffusion (extracellular to periplasm), encoded by WP_026439708.1 or WP_035179802.1.
- Nitrate [extracellular space] ⇌ Nitrate [periplasm]. Nitrate transport via diffusion (extracellular to periplasm), encoded by WP_026439708.1 or WP_035179802.1.
- Oxaloacetate [extracellular space] ⇌ Oxaloacetate [periplasm]. Oxaloacetate transport via diffusion extracellular to periplasm (EC 5.3.2.2), encoded by WP_026439326.1.
- Octanoate (n-C8:0) [extracellular space] ⇌ Octanoate (n-C8:0) [periplasm]. Octanoate transport via diffusion (extracellular to periplasm), no gene assigned.
- Ornithine [extracellular space] ⇌ Ornithine [periplasm]. Ornithine transport via diffusion (extracellular to periplasm), no gene assigned.
- L-Phenylalanine [extracellular space] ⇌ L-Phenylalanine [periplasm]. L-phenylalanine transport via diffusion (extracellular to periplasm), no gene assigned.
- Phosphate [extracellular space] ⇌ Phosphate [periplasm]. Phosphate transport via diffusion (extracellular to periplasm), encoded by WP_026439708.1 or WP_035179802.1.
- Propionate (n-C3:0) [extracellular space] ⇌ Propionate (n-C3:0) [periplasm]. Propionate transport via diffusion, encoded by WP_026439708.1 or WP_035179802.1.
- L-Prolinylglycine [extracellular space] ⇌ L-Prolinylglycine [periplasm]. L-Prolinylglycine transport via diffusion (extracellular to periplasm), no gene assigned.
- Putrescine [extracellular space] ⇌ Putrescine [periplasm]. Putrescine transport via diffusion (extracellular to periplasm), no gene assigned.
- Pyruvate [extracellular space] ⇌ Pyruvate [periplasm]. Pyruvate transport via diffusion (extracellular to periplasm), encoded by WP_026439708.1 or WP_035179802.1.
- Raffinose [extracellular space] ⇌ Raffinose [periplasm]. Raffinose transport transport via diffusion extracellular to periplasm, encoded by WP_026439326.1.
- D-Ribose [extracellular space] ⇌ D-Ribose [periplasm]. Ribose transport via diffusion (extracellular to periplasm), no gene assigned.
- Shikimate [extracellular space] ⇌ Shikimate [periplasm]. Shikimate transport via diffusion (extracellular to periplasm), no gene assigned.
- Sulfate [extracellular space] ⇌ Sulfate [periplasm]. Sulfate transport via diffusion (extracellular to periplasm), encoded by WP_026439708.1 or WP_035179802.1.
- Sulfoacetate [extracellular space] ⇌ Sulfoacetate [periplasm]. Sulfoaceate transport via diffusion (extracellular to periplasm), encoded by WP_026439708.1 or WP_035179802.1.
- D-Tagatose [extracellular space] ⇌ D-Tagatose [periplasm]. D Tagatose transport via diffusion extracellular to periplasm, encoded by WP_026439326.1.
- D-tartrate [extracellular space] ⇌ D-tartrate [periplasm]. D-tartrate transport via diffusion (extracellular to periplasm), no gene assigned.
- Taurine [extracellular space] ⇌ Taurine [periplasm]. Taurine transport via diffusion (extracellular to periplasm), encoded by WP_026439708.1 or WP_035179802.1.
- Tetrathionate [extracellular space] ⇌ Tetrathionate [periplasm]. Tetrathionate transport via diffusion extracellular to periplasm, encoded by WP_026439326.1.
- Thiosulfate [extracellular space] ⇌ Thiosulfate [periplasm]. Thiosulfate transport via diffusion (extracellular to periplasm), encoded by WP_026439708.1 or WP_035179802.1.
- Urea [extracellular space] ⇌ Urea [periplasm]. Urea transport via diffusion (extracellular to periplasm), no gene assigned.
- L-Valine [extracellular space] ⇌ L-Valine [periplasm]. L-valine transport via diffusion (extracellular to periplasm), encoded by WP_026439708.1 or WP_035179802.1.
- Zinc [extracellular space] ⇌ Zinc [periplasm]. Zinc (Zn+2) transport via diffusion (extracellular to periplasm), encoded by WP_026439708.1 or WP_035179802.1.

Genes: WP_026439326.1, WP_026439708.1, WP_035179802.1, WP_026439707.1